Protein translocation > mitochondrion > inner mitochondrion membrane TIM22 insertion system
Prasinoderma coloniale, MapMan bin assignment (PLAZA 5.0)

Identifier: 23.2.4
Parent bin: Protein translocation > mitochondrion
Child terms with annotated genes: Protein translocation > mitochondrion > inner mitochondrion membrane TIM22 insertion system > component Tim22 (1); Protein translocation > mitochondrion > inner mitochondrion membrane TIM22 insertion system > component Tim9 (1); Protein translocation > mitochondrion > inner mitochondrion membrane TIM22 insertion system > component Tim10 (1); Protein translocation > mitochondrion > inner mitochondrion membrane TIM22 insertion system > component Tim13 (1)

Protein translocation > mitochondrion > inner mitochondrion membrane TIM22 insertion system > component Tim22 (1):
PRCOL_00001564

Protein translocation > mitochondrion > inner mitochondrion membrane TIM22 insertion system > component Tim9 (1):
PRCOL_00005138

Protein translocation > mitochondrion > inner mitochondrion membrane TIM22 insertion system > component Tim10 (1):
PRCOL_00001542

Protein translocation > mitochondrion > inner mitochondrion membrane TIM22 insertion system > component Tim13 (1):
PRCOL_00005458
